Glycerophospholipid metabolism in Leucothrix arctica

Class: Membrane lipid metabolism. Proteins placed by automatic annotation (unreviewed entries).

Member: glycerol-3-phosphate dehydrogenase [NAD(P)(+)] (EC 1.1.1.94); glycerol-3-phosphate dehydrogenase (NAD(+)) (EC 1.1.1.8). Genes: gpsA (DKT75_02795, A0A317CJK2)
  sn-glycerol 3-phosphate + NAD(+) = dihydroxyacetone phosphate + NADH + H(+) [RHEA:11092]
  sn-glycerol 3-phosphate + NADP(+) = dihydroxyacetone phosphate + NADPH + H(+) [RHEA:11096]
